Cysteine Metabolism in Weeksella virosa DSM 16922
Subsystem of EMBL GEMs Weeksella virosa DSM 16922, a genome-scale metabolic model of Weeksella virosa DSM 16922. It holds 12 reactions and 12 genes.
The model file names no subsystems; reactions are grouped by the subsystem or pathway that their identifiers have in BiGG, VMH, KEGG or MetaCyc, so a group may be only a fragment of its pathway.

1. Alanyl aminopeptidase (cys-gly) (AMPTASECG), EC 3.4.13.18
   Cys-Gly + H2O => L-Cysteine + Glycine  (cytosol)
   Genes: WP_013597302.1 or WP_013598339.1 or WP_013598616.1

2. Cysteine synthase  Thiosulfate (AHSERL4), EC 2.5.1.47, 2.5.1.49, 4.2.99.8
   O-Acetyl-L-serine + Reduced thioredoxin + Thiosulfate <=> Acetate + L-Cysteine + H+ + Sulfite + Oxidized thioredoxin  (cytosol)
   Genes: WP_013598402.1

3. Cysteine Desulfhydrase (CYSDS), EC 4.4.1.8
   L-Cysteine + H2O => Hydrogen sulfide + Ammonium + Pyruvate  (cytosol)
   Genes: WP_013598193.1 or WP_013598251.1

4. Cysteine synthase (CYSS), EC 2.5.1.65
   O-Acetyl-L-serine + Hydrogen sulfide => Acetate + L-Cysteine + H+  (cytosol)
   Genes: WP_013598402.1

5. Cysteine synthase (CYSS_2), EC 2.5.1.47, 2.5.1.65
   O-Acetyl-L-serine + Hydrogen sulfide => Acetate + L-Cysteine  (cytosol)
   Genes: WP_013598402.1

6. Sulfite reductase  NADPH2 (SULR), EC 1.8.1.2
   5 H+ + 3 NADPH + Sulfite => 3 H2O + Hydrogen sulfide + 3 NADP+  (cytosol)
   Genes: WP_013597433.1

7. Sulfate adenyltransferase (SADT2), EC 2.7.7.4
   ATP + GTP + H2O + Sulfate => Adenosine 5'-phosphosulfate + GDP + Phosphate + Diphosphate  (cytosol)
   Genes: WP_013597833.1

8. Adenylyl-sulfate kinase (ADSK), EC 2.7.1.25
   Adenosine 5'-phosphosulfate + ATP => ADP + H+ + 3'-Phosphoadenylyl sulfate  (cytosol)
   Genes: WP_013597705.1

9. Phosphoadenylyl-sulfate reductase (thioredoxin) (PAPSR), EC 1.8.4.8
   3'-Phosphoadenylyl sulfate + Reduced thioredoxin => 2 H+ + Adenosine 3',5'-bisphosphate + Sulfite + Oxidized thioredoxin  (cytosol)
   Genes: WP_013598426.1

10. 3',5'-bisphosphate nucleotidase (BPNT), EC 3.1.3.7
   H2O + Adenosine 3',5'-bisphosphate => AMP + Phosphate  (cytosol)
   Genes: WP_013598441.1

11. Serine O-acetyltransferase (SERAT), EC 2.3.1.30
   Acetyl-CoA + L-Serine <=> O-Acetyl-L-serine + CoA  (cytosol)
   Genes: WP_013598403.1

12. O-acetyl-L-serine sulfhydrylase (SLCYSS), EC 2.5.1.47
   O-Acetyl-L-serine + Thiosulfate => Acetate + S-Sulfo-L-cysteine  (cytosol)
   Genes: WP_013598402.1